Organism: Lacipirellula limnantheis. Proteins placed by automatic annotation (unreviewed entries).

Sub-pathway: AMP from IMP
Step 1 of 2: adenylosuccinate synthase (EC 6.3.4.4). Genes: purA (I41_13020, A0A517TUT5)
  IMP + L-aspartate + GTP = N(6)-(1,2-dicarboxyethyl)-AMP + GDP + phosphate + 2 H(+) [RHEA:15753]
Step 2 of 2: adenylosuccinate lyase (EC 4.3.2.2). Genes: purB (I41_43610, A0A517U3E8)
  (2S)-2-[5-amino-1-(5-phospho-beta-D-ribosyl)imidazole-4-carboxamido]succinate = 5-amino-1-(5-phospho-beta-D-ribosyl)imidazole-4-carboxamide + fumarate [RHEA:23920]
  N(6)-(1,2-dicarboxyethyl)-AMP = fumarate + AMP [RHEA:16853]

Pathway: AMP biosynthesis via de novo pathway (purine metabolism) in Lacipirellula limnantheis.
